Organism: Thermococcus pacificus. Proteins placed by automatic annotation (unreviewed entries).

Sub-pathway: FAD from FMN
Step 1 of 1: FAD synthase (EC 2.7.7.2). Genes: ribL (A3L08_00160, A0A218P513)
  FMN + ATP + H(+) = FAD + diphosphate [RHEA:17237]

Pathway: FAD biosynthesis (cofactor biosynthesis) in Thermococcus pacificus.
